Organism: Oreotrochilus melanogaster. Proteins placed by automatic annotation (unreviewed entries).

Member: phosphatidate phosphatase (EC 3.1.3.4); diacylglycerol diphosphate phosphatase (EC 3.6.1.75); 2-lysophosphatidate phosphatase (EC 3.1.3.106). Genes: Plpp1 (OREMEL_R00882, A0A7L3N9C8)
  a 1,2-diacyl-sn-glycero-3-phosphate + H2O = a 1,2-diacyl-sn-glycerol + phosphate [RHEA:27429]
  N-(9Z-octadecenoyl)-ethanolamine phosphate + H2O = N-(9Z-octadecenoyl) ethanolamine + phosphate [RHEA:62160]
  a monoacyl-sn-glycero-3-phosphate + H2O = a monoacylglycerol + phosphate [RHEA:46736]
  1,2-dihexadecanoyl-sn-glycero-3-phosphate + H2O = 1,2-dihexadecanoyl-sn-glycerol + phosphate [RHEA:43236]
  1,2-di-(9Z-octadecenoyl)-sn-glycero-3-phosphate + H2O = 1,2-di-(9Z-octadecenoyl)-sn-glycerol + phosphate [RHEA:43244]
  (9Z)-octadecenoyl-sn-glycero-3-phosphate + H2O = (9Z-octadecenoyl)-glycerol + phosphate [RHEA:50884]
  N-(octanoyl)-sphing-4-enine-1-phosphate + H2O = N-octanoylsphing-4-enine + phosphate [RHEA:62040]
  an N-acylsphing-4-enine 1-phosphate + H2O = an N-acylsphing-4-enine + phosphate [RHEA:33743]
  sphing-4-enine 1-phosphate + H2O = sphing-4-enine + phosphate [RHEA:27518]
  1-(9Z-octadecenoyl)-sn-glycero-3-phosphate + H2O = 1-(9Z-octadecenoyl)-sn-glycerol + phosphate [RHEA:39835]
  a 1,2-diacyl-sn-glycerol 3-diphosphate + H2O = a 1,2-diacyl-sn-glycero-3-phosphate + phosphate + H(+) [RHEA:27449]
  1-hexadecanoyl-2-(9Z-octadecenoyl)-sn-glycero-3-phosphate + H2O = 1-hexadecanoyl-2-(9Z-octadecenoyl)-sn-glycerol + phosphate [RHEA:41255]
  a 1-acyl-sn-glycero-3-phosphate + H2O = a 1-acyl-sn-glycerol + phosphate [RHEA:33155]
Other members. Genes: Plpp4 (OREMEL_R05971, A0A7L3NLW3), Lpcat1 (OREMEL_R06445, A0A7L3NTP2)

Pathway: phospholipid metabolism (lipid metabolism) in Oreotrochilus melanogaster.
